Pyridoxal 5'-phosphate biosynthesis in Clostridium oryzae

Class: Cofactor biosynthesis. Proteins placed by automatic annotation (unreviewed entries).

Member: pyridoxal 5'-phosphate synthase (glutamine hydrolyzing) (EC 4.3.3.6). Genes: pdxS (CLORY_39300, A0A1V4ID49)
  aldehydo-D-ribose 5-phosphate + D-glyceraldehyde 3-phosphate + L-glutamine = pyridoxal 5'-phosphate + L-glutamate + phosphate + 3 H2O + H(+) [RHEA:31507]
Member: pyridoxal 5'-phosphate synthase (glutamine hydrolyzing) (EC 4.3.3.6); glutaminase (EC 3.5.1.2). Genes: pdxT (CLORY_39290, A0A1V4ID02)
  aldehydo-D-ribose 5-phosphate + D-glyceraldehyde 3-phosphate + L-glutamine = pyridoxal 5'-phosphate + L-glutamate + phosphate + 3 H2O + H(+) [RHEA:31507]
  L-glutamine + H2O = L-glutamate + NH4(+) [RHEA:15889]
